Organism: Homo sapiens
Evidence: text mining, prediction, high-throughput screens or automatic expansion of pathway diagrams; not curated as such by hand

Text-mined or predicted regulation:
1. CSNK1E (Casein kinase I isoform epsilon) acts on [this gene product] [NetworKIN; PMID 17570479]
2. PRKCA (Protein kinase C alpha type) acts on [this gene product] [NetworKIN; PMID 17570479]
3. FEZF2 (Fez family zinc finger protein 2) induces transcription of [this gene product] [GEREDB; PMID 16611727]
4. Transcription factors without a cited paper, each regulates transcription of [this gene product]: BMAL1, CLOCK, NCOA3, OTX2, SOX10, XBP1, ZNF143 [ReMap, DoRothEA confidence D]; CTCF, E2F4, EGR1, FOXA1, FOXP1, GATA2, GATA3, PRDM14, SOX2, STAT1, TAL1, TP53 [PAZAR, DoRothEA confidence D]; MITF [PAZAR, ReMap, DoRothEA confidence B]; RUNX2 [ARACNe-GTEx, ReMap, DoRothEA confidence C]; TFAP2C [HOCOMOCO, PAZAR, DoRothEA confidence C]
5. Phosphorylation at Ser106 by CSNK1E [KEA; PMID 17570479]; PRKCA [KEA; PMID 17570479]

Target: SEMA5A
Identifier: Q13591
Protein name: Semaphorin-5A